Organism: Oryza brachyantha
Source: MapMan bin assignment (PLAZA 5.0)

Genes assigned to this bin (1):
- OB05G28480

MapMan bin: Multi-process regulation > calcium-dependent signalling > calcium sensor and kinase (CCaMK)
Identifier: 27.7.5
Parent bin: Multi-process regulation > calcium-dependent signalling
